Path2Models BMID000000142116: Lipopolysaccharide biosynthesis
Organism: Thermoanaerobacterium saccharolyticum (strain DSM 8691 / JW/SL-YS485)
2 reactions and 1 gene.
The model assigns no subsystems; reactions are grouped by the KEGG pathway of their KEGG reaction, so a group may be only a fragment of its pathway. Arrows are two-way because the pipeline did not curate directions.

reaction | equation | compartment | EC | gene rule | PMID
MNXR4759_i: D-glycero-beta-D-manno-heptose-7-phosphate aldose-ketose-isomerase | sedoheptulose 7-phosphate(2-) ⇌ D-glycero-beta-D-manno-heptose 7-phosphate | intracellular | 5.3.1.28 | Tsac_0265 | -
MNXR19003_i: D-glycero-alpha-D-manno-heptose 7-phosphate aldose-ketose-isomerase | sedoheptulose 7-phosphate(2-) ⇌ D-glycero-alpha-D-manno-heptose 7-phosphate | intracellular | 5.3.1.28 | Tsac_0265 | -